# Styrene degradation - Brevundimonas intermedia
KEGG pathway bir00643
Organism: Brevundimonas intermedia (Prokaryotes > Bacteria > Alphaproteobacteria > Brevundimonas)
Projected from a reference pathway through KEGG orthologs, so not all of it need apply to this organism.
Only part of this genome's gene assignments is listed here.
Class: Metabolism > Xenobiotics biodegradation and metabolism

Reactions:
  Homogentisate => 4-Maleylacetoacetate. Homogentisate + Oxygen <=> 4-Maleylacetoacetate (R02519, EC 1.13.11.5). Catalysed by homogentisate 1,2-dioxygenase: hmgA (ACETKC_02750).
  4-Maleylacetoacetate <=> 4-Fumarylacetoacetate (R03181, EC 5.2.1.2). Catalysed by maleylacetoacetate isomerase: maiA (ACETKC_16980).
